MapMan bin: Solute transport > carrier-mediated transport > APC superfamily > AAAP family > solute transporter (AAAP)
Species: Spirodela polyrhiza
Database: MapMan bin assignment (PLAZA 5.0)
Identifier: 24.2.3.4.7
Parent bin: Solute transport > carrier-mediated transport > APC superfamily > AAAP family

Genes assigned to this bin (9):
- Spipo0G0052600
- Spipo0G0087400
- Spipo10G0040100
- Spipo10G0040200
- Spipo16G0039000
- Spipo29G0014900
- Spipo29G0015000
- Spipo5G0008400
- Spipo5G0035400
